One subsystem of EMBL GEMs Streptomyces varsoviensis NRRL ISP 5346, a genome-scale metabolic model of Streptomyces varsoviensis NRRL ISP 5346: 3 reactions and 4 genes.
The model file names no subsystems; reactions are grouped by the subsystem or pathway that their identifiers have in BiGG, VMH, KEGG or MetaCyc, so a group may be only a fragment of its pathway.

- 4-Hydroxybutanoyl-CoA -> H2O + Vinylacetyl-CoA in the cytosol. 4-hydroxybutanoyl-CoA dehydratase, encoded by WP_030874832.1.
- NAD+ + R R 2 3 Butanediol <-> H+ + NADH + R Acetoin in the cytosol. R R  butanediol dehydrogenase (EC 1.1.1.4), encoded by WP_048832158.1.
- CO2 + H2O <-> H+ + Bicarbonate in the cytosol. HCO3 equilibration reaction (EC 4.2.1.1), encoded by WP_048831466.1 or WP_048831882.1 (can also be spontaneous).

Genes: WP_030874832.1, WP_048832158.1, WP_048831466.1, WP_048831882.1

Subsystem: Butanoate metabolism